Methane degradation in Metschnikowia bicuspidata var. bicuspidata NRRL YB-4993

Class: Energy metabolism. Proteins placed by automatic annotation (unreviewed entries).

Member: alcohol oxidase (EC 1.1.3.13). Genes: METBIDRAFT_214805 (A0A1A0H5Y1)
  a primary alcohol + O2 = an aldehyde + H2O2 [RHEA:19829]
